# Rheumatoid arthritis - Peromyscus leucopus (white-footed mouse)
KEGG pathway pleu05323
Organism: Peromyscus leucopus (white-footed mouse) (Eukaryotes > Animals > Mammals > Rodents)
Projected from a reference pathway through KEGG orthologs, so not all of it need apply to this organism.
Class: Human Diseases > Immune disease

Rheumatoid arthritis (RA) is a chronic autoimmune joint disease where persistent inflammation affects bone remodeling leading to progressive bone destruction. In RA, abnormal activation of the immune system elevates pro-inflammatory cytokines and chemokines levels, which can promote synovial angiogenesis and leukocyte infiltration. The synovium forms a hyperplastic pannus with infiltrated macrophage-like and fibroblast-like synoviocytes and invades joints by secreting proteinases and inducing osteoclast differentiation.

Interactions and regulation (reference wiring, genes placed by orthology)
- Cd80/Cd86 activates Cd28 and Ctla4.
- Vegfa activates Flt1.
- Angpt1 binds Tek.
- Itgal/Itgb2/114700344 [ITGB2] binds Icam1.
- Tlr2/Tlr4 indirectly activates Jun/Fos.
- Tnfsf11 activates Tnfrsf11a.

Genes
- 114687417: cathepsin L [K01365; EC 3.4.22.15]
- 114708419: cathepsin L [K01365; EC 3.4.22.15]
- Ctsk (114682409): cathepsin K [K01371; EC 3.4.22.38]
- Mmp1 (114708012): interstitial collagenase [K01388; EC 3.4.24.7]
- 114708015: matrix metalloproteinase-3 (stromelysin 1, progelatinase) [K01394; EC 3.4.24.17]
- Atp6v1h (114709688): V-type proton ATPase subunit H isoform X1 [K02144]
- Atp6v1a (114694973): V-type proton ATPase catalytic subunit A [K02145; EC 7.1.2.2]
- Atp6v0d1 (114681039): V-type proton ATPase subunit d 1 [K02146]
- Atp6v0d2 (114704111): V-type proton ATPase subunit d 2 [K02146]
- Atp6v1b1 (114685687): V-type proton ATPase subunit B, kidney isoform [K02147]
- Atp6v1b2 (114703115): V-type proton ATPase subunit B, brain isoform [K02147]
- Atp6v1c2 (114698843): V-type proton ATPase subunit C 2 isoform X1 [K02148]
- Atp6v1c1 (114699908): V-type proton ATPase subunit C 1 isoform X1 [K02148]
- Atp6v1d (114697767): V-type proton ATPase subunit D [K02149]
- Atp6v1e1 (114700740): V-type proton ATPase subunit E 1 [K02150]
- Atp6v1e2 (114709621): V-type proton ATPase subunit E 2 [K02150]
- 114681843: V-type H+-transporting ATPase subunit F [K02151]
- Atp6v1f (114691083): V-type proton ATPase subunit F [K02151]
- Atp6v1g2 (114705810): V-type proton ATPase subunit G 2 [K02152]
- Atp6v1g3 (114707200): V-type proton ATPase subunit G 3 [K02152]
- Atp6v1g1 (114709033): V-type proton ATPase subunit G 1 [K02152]
- Atp6v0e2 (114700111): V-type proton ATPase subunit e 2 [K02153]
- Atp6v0e1 (114709485): V-type proton ATPase subunit e 1 [K02153]
- Atp6v0a1 (114682831): V-type proton ATPase 116 kDa subunit a1 isoform X1 [K02154]
- Tcirg1 (114694630): V-type proton ATPase 116 kDa subunit a3 [K02154]
- Atp6v0a2 (114704508): LOW QUALITY PROTEIN: V-type proton ATPase 116 kDa subunit a2 [K02154]
- Atp6v0a4 (114706839): V-type proton ATPase 116 kDa subunit a isoform X1 [K02154]
- Atp6v0c (114680749): V-type proton ATPase 16 kDa proteolipid subunit [K02155]
- Tnf (114705817): tumor necrosis factor [K03156]
- Ltb (114705820): lymphotoxin-beta isoform X2 [K03157]
- Atp6v0b (114709373): V-type proton ATPase 21 kDa proteolipid subunit [K03661]
- Atp6ap1 (114706206): V-type proton ATPase subunit S1 [K03662]
- Fos (114698038): proto-oncogene c-Fos [K04379]
- Il1a (114709525): interleukin-1 alpha [K04383]
- Jun (114693768): transcription factor AP-1 [K04448]
- Il1b (114709520): interleukin-1 beta [K04519]
- Ifng (114693330): interferon gamma [K04687]
- Flt1 (114699134): vascular endothelial growth factor receptor 1 [K05096; EC 2.7.10.1]
- Tek (114693771): angiopoietin-1 receptor isoform X1 [K05121; EC 2.7.10.1]
- Tnfrsf11a (114702813): tumor necrosis factor receptor superfamily member 11A isoform X1 [K05147]
- Pth (114697572): LOW QUALITY PROTEIN: parathyroid hormone [K05261]
- Il6 (114689756): interleukin-6 [K05405]
- 114707732: C-C motif chemokine 3 [K05408]
- Cd80 (114701488): T-lymphocyte activation antigen CD80 [K05412]
- Cd86 (114687676): T-lymphocyte activation antigen CD86 isoform X1 [K05413]
- Il11 (114687706): interleukin-11 [K05417]
- Il23a (114681748): interleukin-23 subunit alpha [K05426]
- Csf2 (114700391): granulocyte-macrophage colony-stimulating factor [K05427]
- Il15 (114701659): interleukin-15 isoform X1 [K05433]
- Vegfa (114705300): vascular endothelial growth factor A isoform X1 [K05448]
- Csf1 (114700000): macrophage colony-stimulating factor 1 isoform X1 [K05453]
- Angpt1 (114699932): angiopoietin-1 isoform X1 [K05465]
- Tnfsf11 (114699851): tumor necrosis factor ligand superfamily member 11 [K05473]
- Tnfsf13 (114693181): tumor necrosis factor ligand superfamily member 13 [K05475]
- Tnfsf13b (114695124): tumor necrosis factor ligand superfamily member 13B [K05476]
- Il18 (114690242): interleukin-18 [K05482]
- Il17a (114692388): interleukin-17A [K05489]
- 114701719: C-X-C motif chemokine 3-like [K05505]
- 114701735: C-X-C motif chemokine 2-like [K05505]
- 114701736: growth-regulated alpha protein [K05505]
- 114701716: C-X-C motif chemokine 5 [K05506]
- Itgal (114704367): integrin alpha-L isoform X1 [K05718]
- Itgb2 (114696529): integrin beta-2 [K06464]
- 114700344: integrin beta-2-like protein isoform X1 [K06464]
- Cd28 (114682485): T-cell-specific surface glycoprotein CD28 [K06470]
- Icam1 (114695207): intercellular adhesion molecule 1 isoform X1 [K06490]
- Ctla4 (114682490): cytotoxic T-lymphocyte-associated protein 4 [K06538]
- 114686347: HLA class II histocompatibility antigen, DP alpha 1 chain isoform X1 [K06752]
- 114686357: HLA class II histocompatibility antigen, DP beta 1 chain isoform X1 [K06752]
- 114686361: HLA class II histocompatibility antigen, DO alpha chain isoform X1 [K06752]
- 114686362: class II histocompatibility antigen, M beta 1 chain [K06752]
- 114686363: class II histocompatibility antigen, M alpha chain isoform X1 [K06752]
- 114689124: rano class II histocompatibility antigen, A beta chain [K06752]
- 114689125: HLA class II histocompatibility antigen, DO beta chain isoform X1 [K06752]
- 114705818: H-2 class II histocompatibility antigen, I-E beta chain isoform X1 [K06752]
- 114705822: H-2 class II histocompatibility antigen, A-K alpha chain [K06752]
- 114705823: H-2 class II histocompatibility antigen, A-F alpha chain [K06752]
- 114705840: H-2 class II histocompatibility antigen, I-E beta chain [K06752]
- 114705842: H-2 class II histocompatibility antigen, E-D beta chain-like [K06752]
- 114705843: H-2 class II histocompatibility antigen, A beta chain [K06752]
- 114705896: H-2 class II histocompatibility antigen, E-K alpha chain [K06752]
- Cxcl12 (114689656): stromal cell-derived factor 1 isoform X1 [K10031]
- Tlr2 (114710188): toll-like receptor 2 [K10159]
- Tlr4 (114705782): toll-like receptor 4 isoform X2 [K10160]
- Ccl5 (114707747): C-C motif chemokine 5 [K12499]
- Tgfb1 (114685302): transforming growth factor beta-1 proprotein [K13375]
- Tgfb2 (114698210): transforming growth factor beta-2 proprotein isoform X1 [K13376]
- Tgfb3 (114697904): transforming growth factor beta-3 proprotein [K13377]
- Acp5 (114695261): tartrate-resistant acid phosphatase type 5 [K14379; EC 3.1.3.2]
- 114691550: C-C motif chemokine 2-like [K14624]
- 114691605: C-C motif chemokine 12-like [K14624]
- Ccl20 (114696396): C-C motif chemokine 20 isoform X3 [K14625]
